A KEGG organism pathway
Organism: Borreliella andersonii (Prokaryotes > Bacteria > Spirochaetota > Borreliella)
Genes are placed on KEGG's reference pathway by orthology. The organism may not use every step.
Only part of this genome's gene assignments is listed here.

[Genes]
- ffs (QIA45_02305): signal recognition particle 4.5S RNA [K01983]
- secA (QIA45_00740): preprotein translocase subunit SecA [K03070; EC 7.4.2.8]
- secD (QIA45_03280): preprotein translocase subunit SecD [K03072]
- secE (QIA45_01930): preprotein translocase subunit SecE [K03073]
- secF (QIA45_03285): preprotein translocase subunit SecF [K03074]
- secG (QIA45_00260): preprotein translocase subunit SecG [K03075]
- secY (QIA45_02485): preprotein translocase subunit SecY [K03076]
- lspA (QIA45_02350): signal peptidase II [K03101; EC 3.4.23.36]
- ffh (QIA45_03490): signal recognition particle subunit SRP54 [K03106; EC 3.6.5.4]
- ftsY (QIA45_00370): fused signal recognition particle receptor [K03110]
- yajC (QIA45_03275): preprotein translocase subunit YajC [K03210]
- yidC (QIA45_02180): YidC/Oxa1 family membrane protein insertase [K03217]

The pathway described above: Protein export - Borreliella andersonii
KEGG pathway band03060
Class: Genetic Information Processing > Folding, sorting and degradation
